A KEGG organism pathway
Organism: Lacticaseibacillus casei 12A (Prokaryotes > Bacteria > Bacilli > Lacticaseibacillus)
Genes are placed on KEGG's reference pathway by orthology. The organism may not use every step.

Reactions
Succinate semialdehyde => Succinate. Succinate semialdehyde + NAD+ + H2O <=> Succinate + NADH + H+ (R00713, EC 1.2.1.16). Catalysed by succinate-semialdehyde dehydrogenase / glutarate-semialdehyde dehydrogenase: LCA12A_1798.
Succinate semialdehyde => Succinate. Succinate semialdehyde + NADP+ + H2O <=> Succinate + NADPH + H+ (R00714, EC 1.2.1.16, 1.2.1.79). Catalysed by succinate-semialdehyde dehydrogenase / glutarate-semialdehyde dehydrogenase: LCA12A_1798.
L-Glutamate <=> Ammonia + 2-Oxoglutarate. L-Glutamate + NADP+ + H2O <=> 2-Oxoglutarate + Ammonia + NADPH + H+ (R00248, EC 1.4.1.13, 1.4.1.4). Catalysed by glutamate dehydrogenase (NADP+): LCA12A_2632; glutamate synthase (NADPH) large chain: LCA12A_0226; glutamate synthase (NADPH) small chain: LCA12A_0225.
L-Glutamine + 2-Oxoglutarate => L-Glutamate. 2 L-Glutamate + NADP+ <=> L-Glutamine + 2-Oxoglutarate + NADPH + H+ (R00114, EC 1.4.1.13). Catalysed by glutamate synthase (NADPH) large chain: LCA12A_0226; glutamate synthase (NADPH) small chain: LCA12A_0225.
L-Glutamate => L-Glutamine. ATP + L-Glutamate + Ammonia <=> ADP + Orthophosphate + L-Glutamine (R00253, EC 6.3.1.2). Catalysed by glutamine synthetase: LCA12A_2450, LCA12A_1231.
L-Glutamine => Ammonia + L-Glutamate. L-Glutamine + H2O <=> L-Glutamate + Ammonia (R00256, EC 3.5.1.2, 6.3.5.5). Catalysed by carbamoyl-phosphate synthase large subunit: LCA12A_1646; carbamoyl-phosphate synthase small subunit: LCA12A_1647; phosphoribosylformylglycinamidine synthase subunit PurQ / glutaminase: LCA12A_0084.
L-Glutamine => Carbamoyl phosphate. 2 ATP + L-Glutamine + HCO3- + H2O <=> 2 ADP + Orthophosphate + L-Glutamate + Carbamoyl phosphate (R00575, EC 6.3.5.5). Catalysed by carbamoyl-phosphate synthase large subunit: LCA12A_1646; carbamoyl-phosphate synthase small subunit: LCA12A_1647.
L-Glutamine => D-Glucosamine 6-phosphate. L-Glutamine + D-Fructose 6-phosphate <=> L-Glutamate + D-Glucosamine 6-phosphate (R00768, EC 2.6.1.16). Catalysed by glutamine---fructose-6-phosphate transaminase (isomerizing): LCA12A_2311.
L-Glutamine => 5-Phosphoribosylamine. 5-Phosphoribosylamine + Diphosphate + L-Glutamate <=> L-Glutamine + 5-Phospho-alpha-D-ribose 1-diphosphate + H2O (R01072, EC 2.4.2.14). Catalysed by amidophosphoribosyltransferase: LCA12A_0082.
Pyruvate => L-Alanine. L-Alanine + NAD+ + H2O <=> Pyruvate + Ammonia + NADH + H+ (R00396, EC 1.4.1.1). Catalysed by alanine dehydrogenase: LCA12A_0715.
L-Aspartate => L-Alanine. L-Aspartate <=> L-Alanine + CO2 (R00397, EC 4.1.1.12). Catalysed by aspartate 4-decarboxylase: LCA12A_0440.
L-Asparagine => L-Aspartate. L-Asparagine + H2O <=> L-Aspartate + Ammonia (R00485, EC 3.5.1.1). Catalysed by L-asparaginase: LCA12A_2025.
L-Aspartate => Fumarate. L-Aspartate <=> Fumarate + Ammonia (R00490, EC 4.3.1.1). Catalysed by aspartate ammonia-lyase: LCA12A_0553.
L-Aspartate <=> D-Aspartate (R00491, EC 5.1.1.13). Catalysed by aspartate racemase: LCA12A_1166.
L-Aspartate <=> L-Asparagine. ATP + L-Aspartate + L-Glutamine + H2O <=> AMP + Diphosphate + L-Asparagine + L-Glutamate (R00578, EC 6.3.5.4). Catalysed by asparagine synthase (glutamine-hydrolysing): LCA12A_0704.
L-Aspartate => N6-(1,2-Dicarboxyethyl)-AMP. GTP + IMP + L-Aspartate <=> GDP + Orthophosphate + N6-(1,2-Dicarboxyethyl)-AMP (R01135, EC 6.3.4.4). Catalysed by adenylosuccinate synthase: LCA12A_1055.
N6-(1,2-Dicarboxyethyl)-AMP => Fumarate. N6-(1,2-Dicarboxyethyl)-AMP <=> Fumarate + AMP (R01083, EC 4.3.2.2). Catalysed by adenylosuccinate lyase: LCA12A_0964.
L-Aspartate => N-Carbamoyl-L-aspartate. Carbamoyl phosphate + L-Aspartate <=> Orthophosphate + N-Carbamoyl-L-aspartate (R01397, EC 2.1.3.2). Catalysed by aspartate carbamoyltransferase catalytic subunit: LCA12A_1649.
L-Aspartate => N-(L-Arginino)succinate. ATP + L-Citrulline + L-Aspartate <=> AMP + Diphosphate + N-(L-Arginino)succinate (R01954, EC 6.3.4.5). Catalysed by argininosuccinate synthase: LCA12A_0506.
N-(L-Arginino)succinate => Fumarate. N-(L-Arginino)succinate <=> Fumarate + L-Arginine (R01086, EC 4.3.2.1). Catalysed by argininosuccinate lyase: LCA12A_0507.

The pathway described above: Alanine, aspartate and glutamate metabolism - Lacticaseibacillus casei 12A
KEGG pathway lcx00250
Class: Metabolism > Amino acid metabolism
